3-methylcrotonyl CoA carboxylase 1 deficiency pathway
Canis lupus familiaris, Rat Genome Database Pathway Ontology annotations

An inheritied condition resulting from alterations in the degradation of branched-chain amino acid due to defects in the alpha subunit of methylcrotonyl CoA carboxylase (MCCC1). MCCC is a biotin-requiring enzyme in the mitochondria.

Identifier: PW:0002576
Parent terms: is a inborn error of urea cycle pathway
Evidence codes: ISO sequence orthology

Genes annotated directly: ISO from SMPDB (30):
ABAT ACAA2 ACAD8 ACADM ACADS ACADSB ACAT1 ALDH2 ALDH6A1 AOX2 AUH BCAT1 BCKDHA BCKDHB DBT DLD ECHS1 HIBADH HIBCH HMGCL HMGCS2 HSD17B10 IVD MCCC1 MCCC2
MCEE MMUT OXCT1 PCCA PCCB
